Organism: Penicillium digitatum PHI26. Proteins placed by automatic annotation (unreviewed entries).

Sub-pathway: L-alpha-aminoadipate from 2-oxoglutarate
Step 1 of 5: homocitrate synthase (EC 2.3.3.14). Genes: PDIG_39230 (K9GJC6)
  acetyl-CoA + 2-oxoglutarate + H2O = (2R)-homocitrate + CoA + H(+) [RHEA:12929]
Step 3 of 5: homoaconitate hydratase (EC 4.2.1.36). Genes: PDIG_35670 (K9FXW4)
  (2R,3S)-homoisocitrate = cis-homoaconitate + H2O [RHEA:15485]

Sub-pathway: L-lysine from L-alpha-aminoadipate (fungal route)
Step 1 of 3: L-2-aminoadipate reductase (EC 1.2.1.95); L-aminoadipate-semialdehyde dehydrogenase (EC 1.2.1.31). Genes: PDIG_87700 (K9F5Q1)
  (S)-2-amino-6-oxohexanoate + AMP + diphosphate + NADP(+) = L-2-aminoadipate + NADPH + ATP + H(+) [RHEA:46936]
  (S)-2-amino-6-oxohexanoate + NADP(+) + H2O = L-2-aminoadipate + NADPH + 2 H(+) [RHEA:12304]
  (S)-2-amino-6-oxohexanoate + NAD(+) + H2O = L-2-aminoadipate + NADH + 2 H(+) [RHEA:12308]
Step 3 of 3: saccharopine dehydrogenase (NAD(+), L-lysine-forming) (EC 1.5.1.7). Genes: PDIG_65050 (K9G5X0)
  L-saccharopine + NAD(+) + H2O = L-lysine + 2-oxoglutarate + NADH + H(+) [RHEA:12440]

Pathway: L-lysine biosynthesis via AAA pathway (amino-acid biosynthesis) in Penicillium digitatum PHI26.
